Tetrahydrofolate biosynthesis in Leishmania donovani

Class: Cofactor biosynthesis. Proteins placed by automatic annotation (unreviewed entries).

Sub-pathway: 5,6,7,8-tetrahydrofolate from 7,8-dihydrofolate
Step 1 of 1: dihydrofolate reductase (EC 1.5.1.3); thymidylate synthase (EC 2.1.1.45). Genes: LdCL_060014000 (A0A3S5H5T0)
  (6S)-5,6,7,8-tetrahydrofolate + NADP(+) = 7,8-dihydrofolate + NADPH + H(+) [RHEA:15009]
  dUMP + (6R)-5,10-methylene-5,6,7,8-tetrahydrofolate = 7,8-dihydrofolate + dTMP [RHEA:12104]
